MapMan bin: RNA biosynthesis > organelle machinery > RNA polymerase activities > plastid-encoded RNA polymerase (PEP) complex > essential co-factor components > component PAP5/TAC12
Species: Hordeum vulgare
Database: MapMan bin assignment (PLAZA 5.0)
Identifier: 15.6.1.2.2.5
Parent bin: RNA biosynthesis > organelle machinery > RNA polymerase activities > plastid-encoded RNA polymerase (PEP) complex > essential co-factor components

Genes assigned to this bin (1):
- Horvu_MOREX_3H01G451400
